# Lipoic acid metabolism - Neotabrizicola shimadae
KEGG pathway nsm00785
Organism: Neotabrizicola shimadae (Prokaryotes > Bacteria > Alphaproteobacteria > Neotabrizicola)
The steps and any description are KEGG's general ones. This genome's genes are matched to them by orthology.
Class: Metabolism > Metabolism of cofactors and vitamins

## Pyruvate oxidation, pyruvate => acetyl-CoA (module M00307, complete in this genome)
(1) Pyruvate + Thiamin diphosphate => 2-(alpha-Hydroxyethyl)thiamine diphosphate. Pyruvate + Thiamin diphosphate <=> 2-(alpha-Hydroxyethyl)thiamine diphosphate + CO2 (R00014, EC 1.2.4.1). Catalysed by pyruvate dehydrogenase E1 component subunit alpha: pdhA (JO391_05115); pyruvate dehydrogenase E1 component subunit beta: JO391_05110.
(2) 2-(alpha-Hydroxyethyl)thiamine diphosphate + Enzyme N6-(lipoyl)lysine <=> [Dihydrolipoyllysine-residue acetyltransferase] S-acetyldihydrolipoyllysine + Thiamin diphosphate (R03270, EC 1.2.4.1). Catalysed by pyruvate dehydrogenase E1 component subunit alpha: pdhA; pyruvate dehydrogenase E1 component subunit beta: JO391_05110.
(3) [Dihydrolipoyllysine-residue acetyltransferase] S-acetyldihydrolipoyllysine => Acetyl-CoA + Enzyme N6-(dihydrolipoyl)lysine. Acetyl-CoA + Enzyme N6-(dihydrolipoyl)lysine <=> CoA + [Dihydrolipoyllysine-residue acetyltransferase] S-acetyldihydrolipoyllysine (R02569, EC 2.3.1.12). Catalysed by pyruvate dehydrogenase E2 component (dihydrolipoyllysine-residue acetyltransferase): JO391_05105.
Alternative to steps 1-3: Pyruvate => Acetyl-CoA. Pyruvate + CoA + NAD+ <=> Acetyl-CoA + CO2 + NADH + H+ (R00209, EC 1.2.1.104). Catalysed by pyruvate dehydrogenase E1 component subunit alpha: pdhA; pyruvate dehydrogenase E1 component subunit beta: JO391_05110; dihydrolipoyl dehydrogenase: lpdA (JO391_19885), lpdA (JO391_07820); pyruvate dehydrogenase E2 component (dihydrolipoyllysine-residue acetyltransferase): JO391_05105.
(4) Enzyme N6-(dihydrolipoyl)lysine <=> Enzyme N6-(lipoyl)lysine. Enzyme N6-(dihydrolipoyl)lysine + NAD+ <=> Enzyme N6-(lipoyl)lysine + NADH + H+ (R07618, EC 1.8.1.4). Catalysed by dihydrolipoyl dehydrogenase: lpdA.

## Lipoic acid biosynthesis, plants and bacteria, octanoyl-ACP => dihydrolipoyl-E2/H (module M00881, complete in this genome)
(1) Octanoyl-[acp] => [Lipoyl-carrier protein E2]-N6-octanoyl-L-lysine. Octanoyl-[acp] + Lipoyl-carrier protein E2 <=> [Lipoyl-carrier protein E2]-N6-octanoyl-L-lysine + Acyl-carrier protein (R12427, EC 2.3.1.181). Catalysed by lipoyl(octanoyl) transferase: lipB (JO391_11550).
(2) [Lipoyl-carrier protein E2]-N6-octanoyl-L-lysine => Enzyme N6-(dihydrolipoyl)lysine. [Lipoyl-carrier protein E2]-N6-octanoyl-L-lysine + [Fe-S] cluster scaffold protein carrying a [4Fe-4S]2+ cluster + 2 S-Adenosyl-L-methionine + 2 Reduced [2Fe-2S] ferredoxin + 8 H+ <=> Enzyme N6-(dihydrolipoyl)lysine + [Fe-S] cluster scaffold protein + 2 Hydrogen sulfide + 4 Fe2+ + 2 L-Methionine + 2 5'-Deoxyadenosine + 2 Oxidized [2Fe-2S] ferredoxin (R12423, EC 2.8.1.8). Catalysed by lipoyl synthase: lipA (JO391_07145).
(3) From the substrate of step 1: Octanoyl-[acp] => [Glycine cleavage system H]-N6-octanoyl-L-lysine. Octanoyl-[acp] + Glycine cleavage system H <=> [Glycine cleavage system H]-N6-octanoyl-L-lysine + Acyl-carrier protein (R12428, EC 2.3.1.181). Catalysed by lipoyl(octanoyl) transferase: lipB.
(4) [Glycine cleavage system H]-N6-octanoyl-L-lysine => Dihydrolipoylprotein. [Glycine cleavage system H]-N6-octanoyl-L-lysine + [Fe-S] cluster scaffold protein carrying a [4Fe-4S]2+ cluster + 2 S-Adenosyl-L-methionine + 2 Reduced [2Fe-2S] ferredoxin + 8 H+ <=> Dihydrolipoylprotein + [Fe-S] cluster scaffold protein + 2 Hydrogen sulfide + 4 Fe2+ + 2 L-Methionine + 2 5'-Deoxyadenosine + 2 Oxidized [2Fe-2S] ferredoxin (R12424, EC 2.8.1.8). Catalysed by lipoyl synthase: lipA.

## Glycine cleavage system (module M00621, complete in this genome)
(1) Glycine + Lipoylprotein <=> [Protein]-S8-aminomethyldihydrolipoyllysine + CO2 (R03425, EC 1.4.4.2). Catalysed by glycine cleavage system P protein (glycine dehydrogenase): gcvP (JO391_11510).
(2) [Protein]-S8-aminomethyldihydrolipoyllysine + Tetrahydrofolate <=> Dihydrolipoylprotein + 5,10-Methylenetetrahydrofolate + Ammonia (R04125, EC 2.1.2.10). Catalysed by glycine cleavage system T protein (aminomethyltransferase): JO391_08055, gcvT (JO391_11525).
(3) Dihydrolipoylprotein <=> Lipoylprotein. Dihydrolipoylprotein + NAD+ <=> Lipoylprotein + NADH + H+ (R03815, EC 1.8.1.4). Catalysed by dihydrolipoyl dehydrogenase: lpdA.
(4) From the substrate of step 2: Glycine + Tetrahydrofolate => Ammonia + 5,10-Methylenetetrahydrofolate. Glycine + Tetrahydrofolate + NAD+ <=> 5,10-Methylenetetrahydrofolate + Ammonia + CO2 + NADH + H+ (R01221, EC 1.4.1.27). Catalysed by glycine cleavage system P protein (glycine dehydrogenase): gcvP; dihydrolipoyl dehydrogenase: lpdA; glycine cleavage system T protein (aminomethyltransferase): JO391_08055, gcvT; glycine cleavage system H protein: gcvH (JO391_11520).

## Further reactions
2-Oxoglutarate + Thiamin diphosphate => 3-Carboxy-1-hydroxypropyl-ThPP. 2-Oxoglutarate + Thiamin diphosphate <=> 3-Carboxy-1-hydroxypropyl-ThPP + CO2 (R00621, EC 1.2.4.2). Catalysed by 2-oxoglutarate dehydrogenase E1 component: JO391_19910.
3-Carboxy-1-hydroxypropyl-ThPP + Enzyme N6-(lipoyl)lysine <=> [Dihydrolipoyllysine-residue succinyltransferase] S-succinyldihydrolipoyllysine + Thiamin diphosphate (R03316, EC 1.2.4.2). Catalysed by 2-oxoglutarate dehydrogenase E1 component: JO391_19910.

## Modules complete in this genome
Glycine cleavage system (M00621)
Pyruvate oxidation, pyruvate => acetyl-CoA (M00307)
Lipoic acid biosynthesis, plants and bacteria, octanoyl-ACP => dihydrolipoyl-E2/H (M00881)
